Organism: Thermotoga maritima MSB8. Proteins placed by automatic annotation (unreviewed entries).

Member: beta-ketoacyl-[acyl-carrier-protein] synthase I (EC 2.3.1.41); beta-ketoacyl-[acyl-carrier-protein] synthase II (EC 2.3.1.179). Genes: TM_0802 (Q9WZQ9)
  a fatty acyl-[ACP] + malonyl-[ACP] + H(+) = a 3-oxoacyl-[ACP] + holo-[ACP] + CO2 [RHEA:22836]
  (9Z)-hexadecenoyl-[ACP] + malonyl-[ACP] + H(+) = 3-oxo-(11Z)-octadecenoyl-[ACP] + holo-[ACP] + CO2 [RHEA:55040]
Other members. Genes: acpP (TM_0175, Q9WY19)

Pathway: fatty acid biosynthesis (lipid metabolism) in Thermotoga maritima MSB8.
